Path2Models BMID000000140474: Alanine, aspartate and glutamate metabolism
Organism: Caldicellulosiruptor hydrothermalis (strain DSM 18901 / VKM B-2411 / 108)
22 reactions and 33 genes.
The model assigns no subsystems; reactions are grouped by the KEGG pathway of their KEGG reaction, so a group may be only a fragment of its pathway. Arrows are two-way because the pipeline did not curate directions.

reaction | equation | compartment | EC | gene rule | PMID
5-phosphoribosylamine:diphosphate phospho-alpha-D-ribosyltransferase (glutamate-amidating) | H2O + L-glutamine zwitterion + 5-phosphoribosyl diphosphate ⇌ diphosphate(3-) + 5-phosphonato-D-ribosylaminium(1-) + L-glutamate | intracellular | 2.4.2.14 | Calhy_1288 or MetaCyc_GHA8_1332_MONOMER | -
hydrogen-carbonate:L-glutamine amido-ligase (ADP-forming, carbamate-phosphorylating) | H2O + 2 ATP + L-glutamine zwitterion + bicarbonate ⇌ 2 H(+) + carbamoyl phosphate(2-) + 2 ADP + L-glutamate + phosphate | intracellular | 6.3.5.5 | Calhy_1196 or Calhy_1197 or Calhy_1351 or MetaCyc_GHA8_1230_MONOMER or MetaCyc_GHA8_1231_MONOMER or MetaCyc_GHA8_1395_MONOMER | -
carbamoyl-phosphate:L-aspartate carbamoyltransferase | H(+) + N-carbamoyl-L-aspartate(2-) + phosphate ⇌ carbamoyl phosphate(2-) + L-aspartate(1-) | intracellular | 2.1.3.2 | Calhy_1354 or MetaCyc_GHA8_1398_MONOMER | -
IMP:L-aspartate ligase (GDP-forming) | H(+) + IMP(2-) + L-aspartate(1-) + GTP ⇌ 2 H(+) + GDP(2-) + N(6)-(1,2-dicarboxylatoethyl)-AMP(4-) + phosphate | intracellular | 6.3.4.4 | Calhy_0025 or MetaCyc_GHA8_25_MONOMER | -
N6-(1,2-dicarboxyethyl)AMP AMP-lyase (fumarate-forming) | AMP + fumarate(2-) ⇌ N(6)-(1,2-dicarboxylatoethyl)-AMP(4-) | intracellular | 4.3.2.2 | Calhy_1605 or MetaCyc_GHA8_1649_MONOMER | -
L-aspartate:L-glutamine amido-ligase (AMP-forming) | H2O + ATP + L-glutamine zwitterion + L-aspartate(1-) ⇌ H(+) + diphosphate(3-) + AMP + L-asparagine zwitterion + L-glutamate | intracellular | 6.3.5.4 | Calhy_1198 or Calhy_0496 or Calhy_2012 or MetaCyc_GHA8_1232_MONOMER | -
L-aspartate:ammonia ligase (AMP-forming) | H(+) + diphosphate(3-) + AMP + L-asparagine zwitterion ⇌ NH4(+) + ATP + L-aspartate(1-) | intracellular | 6.3.1.1, 6.3.5.4 | Calhy_1198 or MetaCyc_GHA8_1232_MONOMER | -
L-Aspartic acid:oxygen oxidoreductase (deaminating) | H2O + dioxygen + L-aspartate(1-) ⇌ NH4(+) + hydrogen peroxide + oxaloacetate | intracellular | 1.4.3.15, 1.4.3.16, 1.4.3.2 | Calhy_1512 | -
L-Aspartate ammonia-lyase | NH4(+) + fumarate(2-) ⇌ L-aspartate(1-) | intracellular | 3.5.1.38, 4.3.1.1 | Calhy_2175 | -
L-Aspartate:2-oxoglutarate aminotransferase | oxaloacetate + L-glutamate ⇌ 2-oxoglutarate + L-aspartate(1-) | intracellular | 2.6.1.1 | Calhy_1606 | -
L-Glutamate:NADP+ oxidoreductase (transaminating) | H(+) + 2-oxoglutarate + L-glutamine zwitterion + NADPH ⇌ NADP(+) + 2 L-glutamate | intracellular | 1.4.1.13 | Calhy_0496 or Calhy_2012 or Calhy_1606 or Calhy_1198 or MetaCyc_GHA8_159_MONOMER | -
L-glutamate:NAD+ oxidoreductase (transaminating) | H(+) + NADH(2-) + 2-oxoglutarate + L-glutamine zwitterion ⇌ NAD(+) + 2 L-glutamate | intracellular | 1.4.1.14 | Calhy_0496 or Calhy_2012 or Calhy_1606 or Calhy_1198 | -
L-Glutamate:ammonia ligase (ADP-forming) | H(+) + L-glutamine zwitterion + ADP + phosphate ⇌ NH4(+) + ATP + L-glutamate | intracellular | 6.3.1.2 | Calhy_2013 or MetaCyc_GHA8_2066_MONOMER | -
L-glutamine:D-fructose-6-phosphate isomerase (deaminating) | L-glutamine zwitterion + beta-D-fructofuranose 6-phosphate(2-) ⇌ 2-ammonio-2-deoxy-D-glucopyranose 6-phosphate(1-) + L-glutamate | intracellular | 2.6.1.16 | Calhy_0081 or Calhy_0203 or MetaCyc_GHA8_205_MONOMER or MetaCyc_GHA8_83_MONOMER | -
L-Glutamine amidohydrolase | H2O + L-glutamine zwitterion ⇌ NH4(+) + L-glutamate | intracellular | 1.4.1.13, 1.4.7.1, 3.5.1.2, 3.5.1.38, 4.3.3.6, 6.3.5.4, 6.3.5.5 | Calhy_2013 or MetaCyc_GHA8_739_MONOMER or MetaCyc_GHA8_1230_MONOMER or MetaCyc_GHA8_1231_MONOMER or MetaCyc_GHA8_1395_MONOMER or MetaCyc_GHA8_159_MONOMER or MetaCyc_GHA8_1232_MONOMER | -
L-glutamate:NAD+ oxidoreductase (deaminating) | H2O + NAD(+) + L-glutamate ⇌ H(+) + NADH(2-) + NH4(+) + 2-oxoglutarate | intracellular | 1.4.1.2, 1.4.1.3, 1.4.1.4 | Calhy_0496 or Calhy_1606 or Calhy_2012 | -
L-Glutamate:NADP+ oxidoreductase (deaminating) | H2O + NADP(+) + L-glutamate ⇌ H(+) + NH4(+) + 2-oxoglutarate + NADPH | intracellular | 1.4.1.13, 1.4.1.2, 1.4.1.3, 1.4.1.4 | Calhy_0496 or Calhy_1606 or Calhy_2012 or MetaCyc_GHA8_159_MONOMER | -
L-Alanine:2-oxoglutarate aminotransferase | pyruvate + L-glutamate ⇌ 2-oxoglutarate + L-alanine zwitterion | intracellular | 2.6.1.2 | Calhy_1606 | -
L-Asparagine amidohydrolase | NH4(+) + L-aspartate(1-) ⇌ L-asparagine zwitterion + H2O | intracellular | 3.5.1.1, 3.5.1.38, 3.5.5.4 | Calhy_1198 | -
Carbon-dioxide:ammonia ligase (ADP-forming,carbamate-phosphorylating) | 3 H(+) + carbamoyl phosphate(2-) + 2 ADP + phosphate ⇌ CO(2) + NH4(+) + H2O + 2 ATP | intracellular | 6.3.4.16 | MetaCyc_GHA8_1230_MONOMER or MetaCyc_GHA8_1231_MONOMER or MetaCyc_GHA8_1395_MONOMER | -
L-Citrulline:L-aspartate ligase (AMP-forming) | H(+) + diphosphate(3-) + AMP + (N(omega)-L-arginino)succinate(1-) ⇌ L-citrulline zwitterion + ATP + L-aspartate(1-) | intracellular | 6.3.4.5 | Calhy_1476 or MetaCyc_GHA8_1520_MONOMER | -
2-(Nomega-L-arginino)succinate arginine-lyase (fumarate-forming) | L-argininium(1+) + fumarate(2-) ⇌ (N(omega)-L-arginino)succinate(1-) | intracellular | 4.3.2.1 | Calhy_1477 or MetaCyc_GHA8_1521_MONOMER | -

Genes: Calhy_1288, MetaCyc_GHA8_1332_MONOMER, Calhy_1605, MetaCyc_GHA8_1649_MONOMER, Calhy_0025, MetaCyc_GHA8_25_MONOMER, Calhy_1196, Calhy_1197, Calhy_1351, MetaCyc_GHA8_1230_MONOMER, MetaCyc_GHA8_1231_MONOMER, MetaCyc_GHA8_1395_MONOMER, Calhy_1354, MetaCyc_GHA8_1398_MONOMER, Calhy_1198, Calhy_0496, Calhy_2012, MetaCyc_GHA8_1232_MONOMER, Calhy_1512, Calhy_1606, Calhy_1476, MetaCyc_GHA8_1520_MONOMER, Calhy_2175, Calhy_1477, MetaCyc_GHA8_1521_MONOMER, MetaCyc_GHA8_159_MONOMER, Calhy_2013, MetaCyc_GHA8_2066_MONOMER, Calhy_0081, Calhy_0203, MetaCyc_GHA8_205_MONOMER, MetaCyc_GHA8_83_MONOMER, MetaCyc_GHA8_739_MONOMER